Aromatic Compounds Degradation, B Ketoadipate pathway in Thermus brockianus GE 1
Subsystem of EMBL GEMs Thermus brockianus GE 1, a genome-scale metabolic model of Thermus brockianus GE 1. It holds 3 reactions and 3 genes.
The model file names no subsystems; reactions are grouped by the subsystem or pathway that their identifiers have in BiGG, VMH, KEGG or MetaCyc, so a group may be only a fragment of its pathway.

reaction | equation | compartment | EC | gene rule | PMID
4 hydroxybenzoate NADPHoxygen oxidoreductase  3 hydroxylating | 4-Hydroxybenzoate + H+ + NADPH + O2 -> H2O + NADP+ + 3,4-Dihydroxybenzoate | cytosol | 1.14.13.33 | WP_071676214.1 | -
Dehydroshikimate dehydratase | 3-Dehydroshikimate -> H2O + 3,4-Dihydroxybenzoate | cytosol | 4.2.1.118 | WP_071676219.1 | -
VanillinNAD oxidoreductase | H2O + NAD+ + Vanillin -> 2 H+ + NADH + Vanillate | cytosol | 1.2.1.67 | WP_071676197.1 | -

Genes: WP_071676214.1, WP_071676219.1, WP_071676197.1